# Butanoate metabolism - Herbaspirillum sp. meg3
KEGG pathway hee00650
Organism: Herbaspirillum sp. meg3 (Prokaryotes > Bacteria > Betaproteobacteria > Herbaspirillum)
Projected from a reference pathway through KEGG orthologs, so not all of it need apply to this organism.
Class: Metabolism > Carbohydrate metabolism

Ketone body biosynthesis, acetyl-CoA => acetoacetate/3-hydroxybutyrate/acetone (module M00088, partly present)
(1) Acetyl-CoA <=> Acetoacetyl-CoA. 2 Acetyl-CoA <=> CoA + Acetoacetyl-CoA (R00238, EC 2.3.1.9). Catalysed by acetyl-CoA C-acetyltransferase: hmeg3_00605, hmeg3_01120, hmeg3_04875, hmeg3_16415, hmeg3_22370.
(2) Acetoacetyl-CoA + Acetyl-CoA => (S)-3-Hydroxy-3-methylglutaryl-CoA. Reaction R01978. No gene is listed for this step.
(3) (S)-3-Hydroxy-3-methylglutaryl-CoA => Acetoacetate + Acetyl-CoA. (S)-3-Hydroxy-3-methylglutaryl-CoA <=> Acetyl-CoA + Acetoacetate (R01360, EC 4.1.3.4). Catalysed by hydroxymethylglutaryl-CoA lyase: hmeg3_00560.
(4) Acetoacetate <=> (R)-3-Hydroxybutanoate. (R)-3-Hydroxybutanoate + NAD+ <=> Acetoacetate + NADH + H+ (R01361, EC 1.1.1.30). Catalysed by 3-hydroxybutyrate dehydrogenase: hmeg3_06125.
(5) From the product of step 3: Acetoacetate => Acetone. Acetoacetate <=> Acetone + CO2 (R01366, EC 4.1.1.4). Catalysed by acetoacetate decarboxylase: hmeg3_06130.

GABA (gamma-Aminobutyrate) shunt (module M00027, partly present)
(1) L-Glutamate => 4-Aminobutanoate. Reaction R00261. No gene is listed for this step.
(2) 4-Aminobutanoate <=> Succinate semialdehyde. 4-Aminobutanoate + 2-Oxoglutarate <=> Succinate semialdehyde + L-Glutamate (R01648, EC 2.6.1.19). Catalysed by 4-aminobutyrate aminotransferase: gabT (hmeg3_12005).
(3) Succinate semialdehyde => Succinate. Succinate semialdehyde + NAD+ + H2O <=> Succinate + NADH + H+ (R00713, EC 1.2.1.16, 1.2.1.24). Catalysed by succinate-semialdehyde dehydrogenase / glutarate-semialdehyde dehydrogenase: gabD (hmeg3_03735), hmeg3_06930, hmeg3_12030, hmeg3_18875, hmeg3_23775; succinate-semialdehyde dehydrogenase: hmeg3_06230. Alternatively: Succinate semialdehyde + NADP+ + H2O <=> Succinate + NADPH + H+ (R00714, EC 1.2.1.16, 1.2.1.79). Catalysed by succinate-semialdehyde dehydrogenase / glutarate-semialdehyde dehydrogenase: gabD, hmeg3_06930, hmeg3_12030, hmeg3_18875, hmeg3_23775; succinate-semialdehyde dehydrogenase: hmeg3_06230.

Further reactions
Acetoacetate <=> Acetoacetyl-CoA. Succinyl-CoA + Acetoacetate <=> Succinate + Acetoacetyl-CoA (R00410, EC 2.8.3.5). Catalysed by 3-oxoacid CoA-transferase subunit A: hmeg3_00870, hmeg3_08535; 3-oxoacid CoA-transferase subunit B: hmeg3_00875, hmeg3_08540.
Succinate <=> Fumarate. Quinone + Succinate <=> Hydroquinone + Fumarate (R02164, EC 1.3.5.1). Catalysed by succinate dehydrogenase flavoprotein subunit: hmeg3_08760; succinate dehydrogenase iron-sulfur subunit: sdhB (hmeg3_08765); succinate dehydrogenase cytochrome b subunit: sdhC (hmeg3_08750); succinate dehydrogenase membrane anchor subunit: sdhD (hmeg3_08755).
(R)-Malate <=> Pyruvate. (R)-Malate + NAD+ <=> Pyruvate + CO2 + NADH + H+ (R00215, EC 1.1.1.83). Catalysed by tartrate dehydrogenase/decarboxylase / D-malate dehydrogenase: hmeg3_03740, hmeg3_16150.
Pyruvate => (S)-2-Acetolactate. (S)-2-Acetolactate + CO2 <=> 2 Pyruvate (R00226, EC 2.2.1.6). Catalysed by acetolactate synthase I/II/III large subunit: hmeg3_00130, ilvB (hmeg3_13960); acetolactate synthase I/III small subunit: hmeg3_13955.
Butanal => Butanoyl-CoA. Butanal + CoA + NAD+ <=> Butanoyl-CoA + NADH + H+ (R01172, EC 1.2.1.10). Catalysed by acetaldehyde dehydrogenase: hmeg3_19560.
Crotonoyl-CoA <=> (S)-3-Hydroxybutanoyl-CoA. (S)-3-Hydroxybutanoyl-CoA <=> Crotonoyl-CoA + H2O (R03026, EC 4.2.1.17). Catalysed by enoyl-CoA hydratase: hmeg3_04480.
(S)-3-Hydroxybutanoyl-CoA <=> Acetoacetyl-CoA. (S)-3-Hydroxybutanoyl-CoA + NAD+ <=> Acetoacetyl-CoA + NADH + H+ (R01975, EC 1.1.1.35). Catalysed by 3-hydroxyacyl-CoA dehydrogenase: hmeg3_22350.
(R)-3-Hydroxybutanoyl-CoA <=> Acetoacetyl-CoA. (R)-3-Hydroxybutanoyl-CoA + NADP+ <=> Acetoacetyl-CoA + NADPH + H+ (R01977, EC 1.1.1.36). Catalysed by acetoacetyl-CoA reductase: hmeg3_08645.
(R)-3-Hydroxybutanoyl-CoA <=> Poly-beta-hydroxybutyrate. n (R)-3-Hydroxybutanoyl-CoA <=> Poly-beta-hydroxybutyrate + n CoA (R04254, EC 2.3.1.304). Catalysed by poly[(R)-3-hydroxyalkanoate] polymerase subunit PhaC: hmeg3_08640.
Poly-beta-hydroxybutyrate <=> (R)-3-((R)-3-Hydroxybutanoyloxy)butanoate. Poly-beta-hydroxybutyrate + H2O <=> Poly[(R)-3-hydroxybutanoate]x + (R)-3-((R)-3-Hydroxybutanoyloxy)butanoate (R05118, EC 3.1.1.75). Catalysed by poly(3-hydroxybutyrate) depolymerase: hmeg3_14600, hmeg3_20245.
4-Hydroxybutanoic acid <=> Succinate semialdehyde. 4-Hydroxybutanoic acid + NAD+ <=> Succinate semialdehyde + NADH + H+ (R01644, EC 1.1.1.61). Catalysed by 4-hydroxybutyrate dehydrogenase: hmeg3_22690.
Maleic acid <=> Fumarate (R01087, EC 5.2.1.1). Catalysed by maleate isomerase: hmeg3_06105, hmeg3_19255.
Succinyl-CoA <=> Succinate. Succinyl-CoA + Acetate <=> Acetyl-CoA + Succinate (R10343, EC 2.8.3.18). Catalysed by succinyl-CoA:acetate CoA-transferase: hmeg3_18625.
